Histidine metabolism in Thiobacillus denitrificans RG
Subsystem of EMBL GEMs Thiobacillus denitrificans RG, a genome-scale metabolic model of Thiobacillus denitrificans RG. It holds 10 reactions and 13 genes.
The model file names no subsystems; reactions are grouped by the subsystem or pathway that their identifiers have in BiGG, VMH, KEGG or MetaCyc, so a group may be only a fragment of its pathway.

- ATP + Alpha-D-Ribose 5-phosphate <-> AMP + H+ + 5-Phospho-alpha-D-ribose 1-diphosphate in the cytosol. Phosphoribosylpyrophosphate synthetase (EC 2.7.6.1), encoded by WP_059752397.1 or WP_059757794.1.
- ATP + 5-Phospho-alpha-D-ribose 1-diphosphate -> Diphosphate + 1-(5-Phosphoribosyl)-ATP in the cytosol. ATP phosphoribosyltransferase (EC 2.4.2.17), encoded by WP_059751479.1.
- H2O + 1-(5-Phosphoribosyl)-ATP -> H+ + Diphosphate + 1-(5-Phosphoribosyl)-AMP in the cytosol. Phosphoribosyl-ATP pyrophosphatase (EC 3.6.1.31), encoded by WP_059755148.1.
- H2O + 1-(5-Phosphoribosyl)-AMP -> 1-(5-Phosphoribosyl)-5-[(5-phosphoribosylamino)methylideneamino]imidazole-4-carboxamide in the cytosol. Phosphoribosyl-AMP cyclohydrolase (EC 3.5.4.19), encoded by WP_059755151.1.
- 1-(5-Phosphoribosyl)-5-[(5-phosphoribosylamino)methylideneamino]imidazole-4-carboxamide <-> 5-[(5-phospho-1-deoxyribulos-1-ylamino)methylideneamino]-1-(5-phosphoribosyl)imidazole-4-carboxamide in the cytosol. 1-(5-phosphoribosyl)-5-[(5-phosphoribosylamino)methylideneamino)imidazole-4-carboxamide isomerase (EC 5.3.1.16), encoded by WP_059755156.1.
- L-Glutamine + 5-[(5-phospho-1-deoxyribulos-1-ylamino)methylideneamino]-1-(5-phosphoribosyl)imidazole-4-carboxamide -> 5-Amino-1-(5-Phospho-D-ribosyl)imidazole-4-carboxamide + D-erythro-1-(Imidazol-4-yl)glycerol 3-phosphate + L-Glutamate + H+ in the cytosol. Imidazole-glycerol-3-phosphate synthase (EC 4.1.3.-), encoded by WP_059755153.1 and WP_082708655.1.
- D-erythro-1-(Imidazol-4-yl)glycerol 3-phosphate -> H2O + 3-(Imidazol-4-yl)-2-oxopropyl phosphate in the cytosol. Imidazoleglycerol-phosphate dehydratase (EC 4.2.1.19), encoded by WP_059755157.1.
- L-Glutamate + 3-(Imidazol-4-yl)-2-oxopropyl phosphate -> 2-Oxoglutarate + L-Histidinol phosphate in the cytosol. Histidinol-phosphate transaminase (EC 2.6.1.9), encoded by WP_059755160.1.
- H2O + L-Histidinol phosphate -> L-Histidinol + Phosphate in the cytosol. Histidinol-phosphatase (EC 3.1.3.15), encoded by WP_059753528.1 or WP_059754486.1.
- H2O + L-Histidinol + 2 NAD+ -> 3 H+ + L-Histidine + 2 NADH in the cytosol. Histidinol dehydrogenase (EC 1.1.1.23), encoded by WP_059755163.1.

Genes: WP_059751479.1, WP_059755163.1, WP_059753528.1, WP_059754486.1, WP_059755160.1, WP_059755153.1, WP_082708655.1, WP_059755157.1, WP_059755151.1, WP_059755148.1, WP_059755156.1, WP_059752397.1, WP_059757794.1